Paraburkholderia_fungorum_MAG_04__testmultiplegenomes_RAST_fbamodel_SEED_model (TheMEMOLab/SalmonMicrobialGenomeAtlas_SMGA): Propanoate metabolism
Organism: Paraburkholderia fungorum
8 reactions and 24 genes.
The model file names no subsystems; reactions are grouped by the subsystem or pathway that their identifiers have in BiGG, VMH, KEGG or MetaCyc, so a group may be only a fragment of its pathway.

1. glycerone phosphate phosphate lyase methylglyoxal forming (rxn00748_c0), EC 4.2.3.3
   Glycerone-phosphate → Phosphate + 2-Oxopropanal  (cytosol_0)
   Genes: Paraburkholderia_fungorum_MAG_04__testmultiplegenomes.RAST.CDS.266

2. Propionyladenylate CoA propionyltransferase (rxn00675_c0), EC 6.2.1.1, 6.2.1.17
   CoA + Propionyladenylate → AMP + H+ + Propionyl-CoA  (cytosol_0)
   Genes: Paraburkholderia_fungorum_MAG_04__testmultiplegenomes.RAST.CDS.7599 or Paraburkholderia_fungorum_MAG_04__testmultiplegenomes.RAST.CDS.5786 or Paraburkholderia_fungorum_MAG_04__testmultiplegenomes.RAST.CDS.2645 or Paraburkholderia_fungorum_MAG_04__testmultiplegenomes.RAST.CDS.3258

3. propanoyl CoA phosphate propanoyltransferase (rxn00670_c0), EC 2.3.1.-, 2.3.1.222, 2.3.1.8
   Phosphate + Propionyl-CoA ⇌ CoA + Propionyl phosphate  (cytosol_0)
   Genes: Paraburkholderia_fungorum_MAG_04__testmultiplegenomes.RAST.CDS.5739 or Paraburkholderia_fungorum_MAG_04__testmultiplegenomes.RAST.CDS.5711

4. propanoyl CoA oxaloacetate C propanoyltransferase thioester hydrolysing 1 carboxyethyl forming (rxn00679_c0), EC 2.3.3.5, 4.1.3.31
   H2O + Oxaloacetate + Propionyl-CoA → CoA + H+ + 2-Methylcitrate  (cytosol_0)
   Genes: Paraburkholderia_fungorum_MAG_04__testmultiplegenomes.RAST.CDS.1585 or Paraburkholderia_fungorum_MAG_04__testmultiplegenomes.RAST.CDS.1037 or Paraburkholderia_fungorum_MAG_04__testmultiplegenomes.RAST.CDS.9364 or Paraburkholderia_fungorum_MAG_04__testmultiplegenomes.RAST.CDS.9067

5. 2-Hydroxybutane-1,2,3-tricarboxylate hydro-lyase (rxn03060_c0), EC 4.2.1.79
   2-Methylcitrate ⇌ H2O + cis-2-Methylaconitate  (cytosol_0)
   Genes: Paraburkholderia_fungorum_MAG_04__testmultiplegenomes.RAST.CDS.1035

6. (2S,3R)-3-Hydroxybutane-1,2,3-tricarboxylate hydro-lyase (rxn03061_c0), EC 4.2.1.99
   Methylisocitrate ⇌ H2O + cis-2-Methylaconitate  (cytosol_0)
   Genes: Paraburkholderia_fungorum_MAG_04__testmultiplegenomes.RAST.CDS.1034

7. Propanoate:CoA ligase (ADP-forming) (rxn00669_c0), EC 6.2.1.13
   ATP + CoA + Propionate → ADP + Phosphate + Propionyl-CoA  (cytosol_0)
   Genes: Paraburkholderia_fungorum_MAG_04__testmultiplegenomes.RAST.CDS.1595

8. Propane-1,3-diol:NAD+ 1-oxidoreductase (rxn01710_c0), EC 1.1.1.1, 1.1.1.202
   NADH + H+ + Propanal ⇌ NAD + Optal  (cytosol_0)
   Genes: Paraburkholderia_fungorum_MAG_04__testmultiplegenomes.RAST.CDS.6672 or Paraburkholderia_fungorum_MAG_04__testmultiplegenomes.RAST.CDS.2659 or Paraburkholderia_fungorum_MAG_04__testmultiplegenomes.RAST.CDS.7587 or Paraburkholderia_fungorum_MAG_04__testmultiplegenomes.RAST.CDS.6507 or Paraburkholderia_fungorum_MAG_04__testmultiplegenomes.RAST.CDS.9193 or Paraburkholderia_fungorum_MAG_04__testmultiplegenomes.RAST.CDS.8596 or Paraburkholderia_fungorum_MAG_04__testmultiplegenomes.RAST.CDS.9427 or Paraburkholderia_fungorum_MAG_04__testmultiplegenomes.RAST.CDS.1562 or Paraburkholderia_fungorum_MAG_04__testmultiplegenomes.RAST.CDS.7910 or Paraburkholderia_fungorum_MAG_04__testmultiplegenomes.RAST.CDS.3464

Genes: Paraburkholderia_fungorum_MAG_04__testmultiplegenomes.RAST.CDS.266, Paraburkholderia_fungorum_MAG_04__testmultiplegenomes.RAST.CDS.5739, Paraburkholderia_fungorum_MAG_04__testmultiplegenomes.RAST.CDS.5711, Paraburkholderia_fungorum_MAG_04__testmultiplegenomes.RAST.CDS.1585, Paraburkholderia_fungorum_MAG_04__testmultiplegenomes.RAST.CDS.1037, Paraburkholderia_fungorum_MAG_04__testmultiplegenomes.RAST.CDS.9364, Paraburkholderia_fungorum_MAG_04__testmultiplegenomes.RAST.CDS.9067, Paraburkholderia_fungorum_MAG_04__testmultiplegenomes.RAST.CDS.7599, Paraburkholderia_fungorum_MAG_04__testmultiplegenomes.RAST.CDS.5786, Paraburkholderia_fungorum_MAG_04__testmultiplegenomes.RAST.CDS.2645, Paraburkholderia_fungorum_MAG_04__testmultiplegenomes.RAST.CDS.3258, Paraburkholderia_fungorum_MAG_04__testmultiplegenomes.RAST.CDS.1595, Paraburkholderia_fungorum_MAG_04__testmultiplegenomes.RAST.CDS.1035, Paraburkholderia_fungorum_MAG_04__testmultiplegenomes.RAST.CDS.1034, Paraburkholderia_fungorum_MAG_04__testmultiplegenomes.RAST.CDS.6672, Paraburkholderia_fungorum_MAG_04__testmultiplegenomes.RAST.CDS.2659, Paraburkholderia_fungorum_MAG_04__testmultiplegenomes.RAST.CDS.7587, Paraburkholderia_fungorum_MAG_04__testmultiplegenomes.RAST.CDS.6507, Paraburkholderia_fungorum_MAG_04__testmultiplegenomes.RAST.CDS.9193, Paraburkholderia_fungorum_MAG_04__testmultiplegenomes.RAST.CDS.8596, Paraburkholderia_fungorum_MAG_04__testmultiplegenomes.RAST.CDS.9427, Paraburkholderia_fungorum_MAG_04__testmultiplegenomes.RAST.CDS.1562, Paraburkholderia_fungorum_MAG_04__testmultiplegenomes.RAST.CDS.7910, Paraburkholderia_fungorum_MAG_04__testmultiplegenomes.RAST.CDS.3464